# ABC transporters - Mycolicibacterium moriokaense
KEGG pathway mmor02010
Organism: Mycolicibacterium moriokaense (Prokaryotes > Bacteria > Actinomycetota > Mycolicibacterium)
The steps and any description are KEGG's general ones. This genome's genes are matched to them by orthology.
Class: Environmental Information Processing > Membrane transport

[Interactions and regulation (reference wiring, genes placed by orthology)]
* Sulfate/Thiosulfate is linked to the complex of cysA_1/cysA_2 + cysW + MMOR_27280 [cysU] (relation type not given).
* Orthophosphate is linked to the complex of pstB + pstA + pstC + pstS (relation type not given).
* L-Glutamine is linked to the complex of MMOR_55530 [glnQ] + MMOR_55540 [glnH] (relation type not given).
* Lipopolysaccharide is linked to the complex of MMOR_08040 [wzt] + MMOR_08020 [wzm] (relation type not given).
* Taurine is linked to the complex of MMOR_27360 [tauB] + MMOR_27380 [tauC] + MMOR_27370 [tauA] (relation type not given).
* Alkanesulfonate is linked to the complex of ssuB/MMOR_57350 [ssuB] + MMOR_35420 [ssuC]/MMOR_57360 [ssuC] + MMOR_35400 [ssuA]/MMOR_57370 [ssuA] (relation type not given).
* Spermidine/Putrescine is linked to the complex of potA/MMOR_19970 [potA] + MMOR_20000 [potB]/MMOR_35200 [potB] + MMOR_20010 [potC]/MMOR_35210 [potC] + MMOR_19990 [potD]/MMOR_35190 [potD] (relation type not given).
* Fe3+ is linked to the complex of fbpC + sfuB + MMOR_42560 [afuA] (relation type not given).
* Molybdate is linked to the complex of modC + modB + modA (relation type not given).
* L-Cystine is linked to the complex of MMOR_08510 [tcyC] + MMOR_08520 [tcyA] (relation type not given).
* L-Glutamate is linked to the complex of MMOR_40340 [gluA] + MMOR_40370 [gluD] + MMOR_40360 [gluC] + MMOR_40350 [gluB] (relation type not given).
* Maltose/Maltodextrin is linked to MMOR_15890 [msmX]/MMOR_21110 [msmX] (relation type not given).
* Betaine/Choline/L-Proline is linked to the complex of MMOR_08290 [opuA]/MMOR_35600 [opuA] + MMOR_08300 [opuBD] group (MMOR_08300 [opuBD], MMOR_08310 [opuBD], MMOR_35590 [opuBD], MMOR_35610 [opuBD]) + MMOR_08280 [opuC]/MMOR_35580 [opuC] (relation type not given).
* Galactose oligosaccharide/Cyclomaltodextrin/Maltodextrin is linked to MMOR_15890 [msmX]/MMOR_21110 [msmX] (relation type not given).
* L-Valine/L-Leucine/L-Isoleucine is linked to the complex of MMOR_31060 [livF] + MMOR_31050 [livG] + MMOR_31040 [livM] + MMOR_31030 [livH] + MMOR_31020 [livK]/MMOR_42830 [livK] (relation type not given).
* Melibiose/Raffinose/Isomaltotriose is linked to MMOR_15890 [msmX]/MMOR_21110 [msmX] (relation type not given).
* Mannitol/D-Sorbitol is linked to the complex of MMOR_15890 [msmX]/MMOR_21110 [msmX] + MMOR_15880 [smoG] + MMOR_15870 [smoF] + MMOR_15860 [smoE] (relation type not given).
* Urea is linked to the complex of MMOR_38960 [urtE] + MMOR_38950 [urtD] + MMOR_38940 [urtC] + MMOR_38930 [urtB] + MMOR_38920 [urtA] (relation type not given).
* Sucrose/Maltose/alpha,alpha-Trehalose is linked to MMOR_15890 [msmX]/MMOR_21110 [msmX] (relation type not given).
* alpha,alpha-Trehalose/Maltose is linked to the complex of MMOR_21100 [thuG] + MMOR_21090 [thuF] + MMOR_21080 [thuE] (relation type not given).
* Glutathione is linked to the complex of oppD + oppC + MMOR_21680 [gsiC] + MMOR_21650 [gsiB] (relation type not given).
* Cellobiose is linked to MMOR_15890 [msmX]/MMOR_21110 [msmX] (relation type not given).
* alpha-1,5-L-Arabinobiose/alpha-1,5-L-Arabinotriose/alpha-1,5-L-Arabinotetraose is linked to MMOR_15890 [msmX]/MMOR_21110 [msmX] (relation type not given).
* Chitobiose is linked to MMOR_15890 [msmX]/MMOR_21110 [msmX] (relation type not given).
* Phospholipid is linked to the complex of mkl + yrbE3A group (yrbE3A, yrbE3B, MMOR_56670 [mlaE], MMOR_56680 [mlaE], MMOR_58890 [mlaE], MMOR_58900 [mlaE], MMOR_00680 [mlaE], MMOR_00690 [mlaE], MMOR_02720 [mlaE], MMOR_02730 [mlaE], MMOR_05550 [mlaE], MMOR_05560 [mlaE], MMOR_09790 [mlaE], MMOR_09800 [mlaE], MMOR_12620 [mlaE], MMOR_12630 [mlaE], MMOR_14230 [mlaE], MMOR_14240 [mlaE], MMOR_19720 [mlaE], MMOR_19730 [mlaE], MMOR_24120 [mlaE], MMOR_24130 [mlaE], MMOR_28150 [mlaE], MMOR_28160 [mlaE], MMOR_45460 [mlaE], MMOR_45470 [mlaE], MMOR_45700 [mlaE], MMOR_45710 [mlaE], MMOR_48220 [mlaE], MMOR_48230 [mlaE], MMOR_48940 [mlaE], MMOR_48950 [mlaE]) + mce3D_7 group (mce3D_7, mce3C_3, mce3B_6, mce3B_7, mce3D_1, mce3B_1, mce3A_1, mce3B_2, mce3D_2, mce3B_3, mce3D_3, lprM_1, mce3A_2, mce3B_4, mce3C_1, mce3D_4, lprM_2, mce3F, mce1F, mce1D, mce1B, mce2A_1, mce3D_5, mce3D_6, mce3C_2, mce3B_5, mce3A_3, mce2A_2, MMOR_56610 [mlaD], MMOR_56620 [mlaD], MMOR_56660 [mlaD], MMOR_58310 [mlaD], MMOR_58320 [mlaD], MMOR_58330 [mlaD], MMOR_58340 [mlaD], MMOR_58350 [mlaD], MMOR_58360 [mlaD], MMOR_58830 [mlaD], MMOR_58840 [mlaD], MMOR_58850 [mlaD], MMOR_58860 [mlaD], MMOR_58880 [mlaD], MMOR_00620 [mlaD], MMOR_00630 [mlaD], MMOR_00650 [mlaD], MMOR_02660 [mlaD], MMOR_02670 [mlaD], MMOR_02680 [mlaD], MMOR_02690 [mlaD], MMOR_02700 [mlaD], MMOR_02710 [mlaD], MMOR_05580 [mlaD], MMOR_05590 [mlaD], MMOR_05600 [mlaD], MMOR_05610 [mlaD], MMOR_05620 [mlaD], MMOR_09820 [mlaD], MMOR_09830 [mlaD], MMOR_09840 [mlaD], MMOR_09850 [mlaD], MMOR_09860 [mlaD], MMOR_12640 [mlaD], MMOR_12650 [mlaD], MMOR_12660 [mlaD], MMOR_12670 [mlaD], MMOR_12680 [mlaD], MMOR_12690 [mlaD], MMOR_13620 [mlaD], MMOR_14250 [mlaD], MMOR_14270 [mlaD], MMOR_14290 [mlaD], MMOR_14300 [mlaD], MMOR_19740 [mlaD], MMOR_19760 [mlaD], MMOR_19790 [mlaD], MMOR_24140 [mlaD], MMOR_24150 [mlaD], MMOR_24160 [mlaD], MMOR_24170 [mlaD], MMOR_24180 [mlaD], MMOR_24190 [mlaD], MMOR_28170 [mlaD], MMOR_28180 [mlaD], MMOR_28200 [mlaD], MMOR_28210 [mlaD], MMOR_28500 [mlaD], MMOR_28520 [mlaD], MMOR_45400 [mlaD], MMOR_45410 [mlaD], MMOR_45430 [mlaD], MMOR_45440 [mlaD], MMOR_45450 [mlaD], MMOR_45640 [mlaD], MMOR_45650 [mlaD], MMOR_48160 [mlaD], MMOR_48170 [mlaD], MMOR_48180 [mlaD], MMOR_48190 [mlaD], MMOR_48200 [mlaD], MMOR_48880 [mlaD], MMOR_48900 [mlaD], MMOR_48910 [mlaD], MMOR_48920 [mlaD], MMOR_28220 [mlaD], MMOR_48890 [mlaD], MMOR_48930 [mlaD], MMOR_28190 [mlaD], MMOR_48210 [mlaD], MMOR_05570 [mlaD], MMOR_09810 [mlaD]) (relation type not given).
* D-Glucose/D-Mannose is linked to MMOR_15890 [msmX]/MMOR_21110 [msmX] (relation type not given).
* Cobalt ion is linked to the complex of cbiQ + cbiM + MMOR_42270 [cbiO] + MMOR_42290 [cbiN] (relation type not given).
* Nickel is linked to the complex of cbiQ + cbiM + MMOR_42270 [cbiO] (relation type not given).
* Biotin is linked to MMOR_28590 [ecfT] (relation type not given).

[Genes]
* MMOR_27270: sulfate ABC transporter substrate-binding protein [K23163]
* MMOR_27280: putative sulfate ABC transporter, permease protein CysT [K02046]
* cysW (MMOR_27290): sulfate ABC transporter permease subunit CysW [K02047]
* cysA_1 (MMOR_27300): sulfate/thiosulfate import ATP-binding protein CysA [K02045; EC 7.3.2.3]
* cysA_2 (MMOR_27310): sulfate/thiosulfate import ATP-binding protein CysA [K02045; EC 7.3.2.3]
* MMOR_27370: glycine/betaine ABC transporter substrate-binding protein [K15551]
* MMOR_27380: ABC transporter permease [K15552]
* MMOR_27360: putative ABC transporter, ATP-binding protein [K10831; EC 7.6.2.7]
* MMOR_35400: ABC transporter substrate-binding protein [K15553]
* MMOR_57370: putative nitrate ABC transporter, periplasmic protein [K15553]
* MMOR_35420: ABC transporter permease [K15554]
* MMOR_57360: putative nitrate ABC transporter, permease protein [K15554]
* ssuB (MMOR_35410): aliphatic sulfonates import ATP-binding protein SsuB [K15555; EC 7.6.2.14]
* MMOR_57350: putative nitrate ABC transporter, ATP-binding protein [K15555; EC 7.6.2.14]
* modA (MMOR_40020): molybdate-binding protein [K02020]
* modB (MMOR_33210): molybdenum transport system permease protein ModB [K02018]
* modC (MMOR_33220): molybdenum import ATP-binding protein ModC [K02017; EC 7.3.2.5]
* MMOR_42560: iron ABC transporter substrate-binding protein [K02012]
* sfuB (MMOR_42570): iron ABC transporter permease [K02011]
* fbpC (MMOR_42580): Fe(3+) ions import ATP-binding protein FbpC [K02010; EC 7.2.2.7]
* MMOR_19990: ABC transporter substrate-binding protein [K11069]
* MMOR_35190: twin-arginine translocation pathway signal protein [K11069]
* MMOR_20010: polyamine ABC transporter permease [K11070]
* MMOR_35210: ABC transporter permease [K11070]
* MMOR_20000: polyamine ABC transporter permease [K11071]
* MMOR_35200: ABC transporter permease [K11071]
* MMOR_19970: polyamine-transporting ATPase [K11072; EC 7.6.2.11]
* potA (MMOR_35180): spermidine/putrescine import ATP-binding protein PotA [K11072; EC 7.6.2.11]
* MMOR_08280: putative amino acid ABC transporter, substrate binding protein [K05845]
* MMOR_35580: glycine/betaine ABC transporter substrate-binding protein [K05845]
* MMOR_08300: ABC transporter permease [K05846]
* MMOR_08310: ABC transporter permease [K05846]
* MMOR_35590: ABC transporter permease [K05846]
* MMOR_35610: ABC transporter permease [K05846]
* MMOR_08290: proline/glycine betaine ABC transporter ATP-binding protein [K05847; EC 7.6.2.9]
* MMOR_35600: ABC transporter [K05847; EC 7.6.2.9]
* MMOR_15890: ABC transporter ATP-binding protein [K10112; EC 7.5.2.-]
* MMOR_21110: ABC transporter ATP-binding protein [K10112; EC 7.5.2.-]
* MMOR_15860: sugar ABC transporter substrate-binding protein [K10227]
* MMOR_15870: sugar ABC transporter permease [K10228]
* MMOR_15880: sugar ABC transporter permease [K10229]
* MMOR_21080: ABC transporter substrate-binding protein [K10236]
* MMOR_21090: ABC transporter permease [K10237]
* MMOR_21100: ABC transporter permease [K10238]
* MMOR_56610: mammalian cell entry protein [K02067]
* MMOR_56620: mammalian cell entry protein [K02067]
* mce3D_7 (MMOR_56630): Mce family protein Mce3D [K02067]
* mce3C_3 (MMOR_56640): Mce family protein Mce3C [K02067]
* mce3B_6 (MMOR_56650): Mce family protein Mce3B [K02067]
* MMOR_56660: virulence factor [K02067]
* MMOR_58310: virulence factor [K02067]
* MMOR_58320: mammalian cell entry protein [K02067]
* MMOR_58330: mammalian cell entry protein [K02067]
* MMOR_58340: mammalian cell entry protein [K02067]
* MMOR_58350: virulence factor Mce [K02067]
* MMOR_58360: virulence factor Mce [K02067]
* MMOR_58830: mammalian cell entry protein [K02067]
* MMOR_58840: mammalian cell entry protein [K02067]
* MMOR_58850: mammalian cell entry protein [K02067]
* MMOR_58860: mammalian cell entry protein [K02067]
* mce3B_7 (MMOR_58870): Mce family protein Mce3B [K02067]
* MMOR_58880: virulence factor [K02067]
* MMOR_00620: mammalian cell entry protein [K02067]
* MMOR_00630: mammalian cell entry protein [K02067]
* mce3D_1 (MMOR_00640): Mce family protein Mce3D [K02067]
* MMOR_00650: mammalian cell entry protein [K02067]
* mce3B_1 (MMOR_00660): Mce family protein Mce3B [K02067]
* mce3A_1 (MMOR_00670): MCE-family protein MCE3A [K02067]
* MMOR_02660: mammalian cell entry protein [K02067]
* MMOR_02670: mammalian cell entry protein [K02067]
* MMOR_02680: mammalian cell entry protein [K02067]
* MMOR_02690: mammalian cell entry protein [K02067]
* MMOR_02700: mammalian cell entry protein [K02067]
* MMOR_02710: virulence factor Mce family protein [K02067]
* MMOR_05580: hypothetical protein [K02067]
* MMOR_05590: putative Mce family protein [K02067]
* MMOR_05600: hypothetical protein [K02067]
* MMOR_05610: putative Mce family protein [K02067]
* MMOR_05620: hypothetical protein [K02067]
* MMOR_09820: hypothetical protein [K02067]
* MMOR_09830: hypothetical protein [K02067]
* MMOR_09840: hypothetical protein [K02067]
* MMOR_09850: putative Mce family protein [K02067]
* MMOR_09860: hypothetical protein [K02067]
* MMOR_12640: MCE-family protein Mce4A [K02067]
* MMOR_12650: mammalian cell entry protein [K02067]
* MMOR_12660: mammalian cell entry protein [K02067]
* MMOR_12670: mammalian cell entry protein [K02067]
* MMOR_12680: mammalian cell entry protein [K02067]
* MMOR_12690: mammalian cell entry protein [K02067]
* MMOR_13620: virulence factor Mce family protein [K02067]
* MMOR_14250: virulence factor [K02067]
* mce3B_2 (MMOR_14260): Mce family protein Mce3B [K02067]
* MMOR_14270: mammalian cell entry protein [K02067]
* mce3D_2 (MMOR_14280): Mce family protein Mce3D [K02067]
* MMOR_14290: mammalian cell entry protein [K02067]
* MMOR_14300: mammalian cell entry protein [K02067]
* MMOR_19740: virulence factor [K02067]
* mce3B_3 (MMOR_19750): Mce family protein Mce3B [K02067]
* MMOR_19760: mammalian cell entry protein [K02067]
* mce3D_3 (MMOR_19770): Mce family protein Mce3D [K02067]
* lprM_1 (MMOR_19780): hypothetical protein [K02067]
* MMOR_19790: mammalian cell entry protein [K02067]
* MMOR_24140: virulence factor [K02067]
* MMOR_24150: mammalian cell entry protein [K02067]
* MMOR_24160: mammalian cell entry protein [K02067]
* MMOR_24170: mammalian cell entry protein [K02067]
* MMOR_24180: virulence factor Mce [K02067]
* MMOR_24190: mammalian cell entry protein [K02067]
* mce3A_2 (MMOR_26010): MCE-family protein MCE3A [K02067]
* mce3B_4 (MMOR_26020): Mce family protein Mce3B [K02067]
* mce3C_1 (MMOR_26030): Mce family protein Mce3C [K02067]
* mce3D_4 (MMOR_26040): Mce family protein Mce3D [K02067]
* lprM_2 (MMOR_26050): hypothetical protein [K02067]
* mce3F (MMOR_26060): Mce family protein Mce3F [K02067]
* MMOR_28170: putative Mce family protein [K02067]
* MMOR_28180: putative Mce family protein [K02067]
* MMOR_28200: putative Mce family protein [K02067]
* MMOR_28210: mammalian cell entry protein [K02067]
* mce1F (MMOR_28490): mammalian cell entry protein [K02067]
* MMOR_28500: mammalian cell entry protein [K02067]
* mce1D (MMOR_28510): Mce family protein Mce1D [K02067]
* MMOR_28520: mammalian cell entry protein [K02067]
* mce1B (MMOR_28530): Mce family protein Mce1B [K02067]
* mce2A_1 (MMOR_28540): Mce family protein Mce2A [K02067]
* MMOR_45400: mammalian cell entry protein [K02067]
* MMOR_45410: mammalian cell entry protein [K02067]
* mce3D_5 (MMOR_45420): Mce family protein Mce3D [K02067]
* MMOR_45430: mammalian cell entry protein [K02067]
* MMOR_45440: mammalian cell entry protein [K02067]
* MMOR_45450: virulence factor [K02067]
* MMOR_45640: mammalian cell entry protein [K02067]
* MMOR_45650: mammalian cell entry protein [K02067]
* mce3D_6 (MMOR_45660): Mce family protein Mce3D [K02067]
* mce3C_2 (MMOR_45670): Mce family protein Mce3C [K02067]
* mce3B_5 (MMOR_45680): Mce family protein Mce3B [K02067]
* mce3A_3 (MMOR_45690): MCE-family protein MCE3A [K02067]
* mce2A_2 (MMOR_46060): Mce family protein Mce2A [K02067]
* MMOR_48160: putative Mce family protein [K02067]
* MMOR_48170: putative Mce family protein [K02067]
* MMOR_48180: putative Mce family protein [K02067]
* MMOR_48190: putative Mce family protein [K02067]
* MMOR_48200: putative Mce family protein [K02067]
* MMOR_48880: hypothetical protein [K02067]
* MMOR_48900: hypothetical protein [K02067]
* MMOR_48910: hypothetical protein [K02067]
* MMOR_48920: hypothetical protein [K02067]
* MMOR_28220: putative Mce family protein [K02067]
* MMOR_48890: putative Mce family protein [K02067]
* MMOR_48930: hypothetical protein [K02067]
* MMOR_28190: putative Mce family protein [K02067]
* MMOR_48210: putative Mce family protein [K02067]
* MMOR_05570: hypothetical protein [K02067]
* MMOR_09810: hypothetical protein [K02067]
* MMOR_56670: ABC transporter permease [K02066]
* MMOR_56680: ABC transporter permease [K02066]
* MMOR_58890: ABC transporter permease [K02066]
* MMOR_58900: ABC transporter permease [K02066]
* MMOR_00680: ABC transporter permease [K02066]
* MMOR_00690: ABC transporter permease [K02066]
* MMOR_02720: ABC transporter permease [K02066]
* MMOR_02730: ABC transporter permease [K02066]
* MMOR_05550: putative YrbE family protein [K02066]
* MMOR_05560: putative YrbE family protein [K02066]
* MMOR_09790: putative YrbE family protein [K02066]
* MMOR_09800: putative YrbE family protein [K02066]
* MMOR_12620: ABC transporter permease [K02066]
* MMOR_12630: ABC transporter permease [K02066]
* MMOR_14230: ABC transporter permease [K02066]
* MMOR_14240: ABC transporter permease [K02066]
* MMOR_19720: ABC transporter permease [K02066]
* MMOR_19730: ABC transporter permease [K02066]
* MMOR_24120: ABC transporter permease [K02066]
* MMOR_24130: ABC transporter permease [K02066]
* yrbE3A (MMOR_25990): integral membrane protein [K02066]
* yrbE3B (MMOR_26000): integral membrane protein [K02066]
* MMOR_28150: hypothetical protein [K02066]
* MMOR_28160: ABC transporter permease [K02066]
* MMOR_45460: ABC transporter permease [K02066]
* MMOR_45470: ABC transporter permease [K02066]
* MMOR_45700: ABC transporter permease [K02066]
* MMOR_45710: ABC transporter permease [K02066]
* MMOR_48220: putative YrbE family protein [K02066]
* MMOR_48230: putative YrbE family protein [K02066]
* MMOR_48940: putative YrbE family protein [K02066]
* MMOR_48950: putative YrbE family protein [K02066]
* mkl (MMOR_54630): putative ribonucleotide transport ATP-binding protein mkl [K02065]
* pstS (MMOR_13870): phosphate-binding protein PstS [K02040]
* pstC (MMOR_13880): phosphate transport system permease protein [K02037]
* pstA (MMOR_13890): phosphate transport system permease protein PstA [K02038]
* pstB (MMOR_13900): phosphate import ATP-binding protein PstB [K02036; EC 7.3.2.1]
* MMOR_55540: glutamine ABC transporter permease [K10036, K10037]
* MMOR_55530: glutamine ABC transporter ATP-binding protein [K10038; EC 7.4.2.1]
* MMOR_40350: glutamate-binding protein [K10005]
* MMOR_40360: glutamate ABC transporter permease [K10006]
* MMOR_40370: glutamate ABC transporter permease [K10007]
* MMOR_40340: arginine ABC transporter ATP-binding protein [K10008; EC 7.4.2.1]
* MMOR_08520: ABC transporter substrate-binding protein [K02424, K10009]
* MMOR_08510: ABC transporter ATP-binding protein [K10010; EC 7.4.2.1]
* MMOR_31020: branched chain amino acid ABC transporter substrate-binding protein [K01999]
* MMOR_42830: hypothetical protein [K01999]
* MMOR_31030: branched-chain amino acid ABC transporter permease [K01997]
* MMOR_31040: branched-chain amino acid ABC transporter permease [K01998]
* MMOR_31050: ABC transporter ATP-binding protein [K01995]
* MMOR_31060: ABC transporter ATP-binding protein [K01996]
* MMOR_38920: urea ABC transporter substrate-binding protein [K11959]
* MMOR_38930: branched-chain amino acid ABC transporter permease [K11960]
* MMOR_38940: urea ABC transporter permease subunit UrtC [K11961]
* MMOR_38950: ABC transporter ATP-binding protein [K11962]
* MMOR_38960: ABC transporter ATP-binding protein [K11963]
* MMOR_21650: hypothetical protein [K13889]
* MMOR_21680: peptide ABC transporter permease [K13890]
* oppC (MMOR_21670): ABC transporter permease [K13891]
* oppD (MMOR_21660): ABC transporter ATP-binding protein [K13892]
* MMOR_42290: membrane protein [K02009]
* cbiM (MMOR_42300): cobalamin biosynthesis protein CbiM [K02007]
* cbiQ (MMOR_42280): cobalt ECF transporter T component CbiQ [K02008]
* MMOR_42270: cobalt ABC transporter ATP-binding protein [K02006]
* MMOR_28590: hypothetical protein [K16785]
* MMOR_08020: sugar ABC transporter permease [K09690]
* MMOR_08040: ABC transporter ATP-binding protein [K09691; EC 7.5.2.14]
* ftsX (MMOR_49150): cell division protein FtsX [K09811]
* ftsE (MMOR_49160): cell division ATP-binding protein FtsE [K09812]
* MMOR_27580: hypothetical ABC transporter ATP-binding protein [K14698; EC 7.-.-.-]
* MMOR_27570: hypothetical ABC transporter ATP-binding protein [K14699; EC 7.-.-.-]
* MMOR_21560: ABC transporter ATP-binding protein [K18887]
* cydC (MMOR_30880): thiol reductant ABC exporter subunit CydC [K16012]
* cydD (MMOR_30890): thiol reductant ABC exporter subunit CydD [K16013]
* MMOR_32860: ABC transporter permease [K02471]
